L-serine biosynthesis in Brochothrix campestris FSL F6-1037

Class: Amino-acid biosynthesis. Proteins placed by automatic annotation (unreviewed entries).

Sub-pathway: L-serine from 3-phospho-D-glycerate
Step 2 of 3: phosphoserine transaminase (EC 2.6.1.52); phosphoglycerate dehydrogenase (EC 1.1.1.95); 2-oxoglutarate reductase (EC 1.1.1.399). Genes: serC (BCAMP_07980, W7CRF1)
  O-phospho-L-serine + 2-oxoglutarate = 3-phosphooxypyruvate + L-glutamate [RHEA:14329]
  4-(phosphooxy)-L-threonine + 2-oxoglutarate = (R)-3-hydroxy-2-oxo-4-phosphooxybutanoate + L-glutamate [RHEA:16573]
  (2R)-3-phosphoglycerate + NAD(+) = 3-phosphooxypyruvate + NADH + H(+) [RHEA:12641]
  (R)-2-hydroxyglutarate + NAD(+) = 2-oxoglutarate + NADH + H(+) [RHEA:49612]
